NAD biosynthesis in Ectobacillus JY-23

Genome GCF_023022965.1 (Bacilli); 7 of 9 orthologous groups present.

- NadB, Aspartate oxidase (COG0029; EC 1.4.3.16): MUG87_RS08615 (WP_247087063.1, 495 aa)
- NadA, Quinolinate synthase (COG0379; EC 2.5.1.72): MUG87_RS08605 (WP_247087061.1, 368 aa)
- NadC, Nicotinate-nucleotide pyrophosphorylase (COG0157; EC 2.4.2.19): MUG87_RS08610 (WP_247087062.1, 277 aa)
- PncB, Nicotinate phosphoribosyltransferase (COG1488; EC 6.3.4.21): MUG87_RS09680 (WP_247087269.1, 372 aa), MUG87_RS19365 (WP_247084347.1, 485 aa)
- NadD, Nicotinate mononucleotide adenylyltransferase (COG1057; EC 2.7.7.18): MUG87_RS08210 (WP_247086995.1, 201 aa), MUG87_RS19370 (WP_247084349.1, 215 aa)
- NadE, NAD+ synthase (COG0171; EC 6.3.1.5): MUG87_RS13965 (WP_247082913.1, 272 aa)
- PncC, Nicotinamide mononucleotide deamidase (COG1546; EC 3.5.1.42): MUG87_RS05645 (WP_247086357.1, 408 aa)
Not found in this genome: NadR (COG1056), NadR3 (COG3172)
